One subsystem of EMBL GEMs Mesoflavibacter zeaxanthinifaciens S86, a genome-scale metabolic model of Mesoflavibacter zeaxanthinifaciens S86: 3 reactions and 7 genes.
The model file names no subsystems; reactions are grouped by the subsystem or pathway that their identifiers have in BiGG, VMH, KEGG or MetaCyc, so a group may be only a fragment of its pathway.

reaction | equation | compartment | EC | gene rule | PMID
Inositol 2-dehydrogenase | Myo-Inositol + NAD+ → H+ + NADH + 2-Inosose | cytosol | 1.1.1.18 | WP_010517140.1 or WP_010519426.1 | -
3-oxoacid CoA-transferase (Succinyl-CoA: acetoacetate) | Acetoacetate + Succinyl-CoA → Acetoacetyl-CoA + Succinate | cytosol | 2.8.3.5 | WP_010516185.1 or WP_010516187.1 or (WP_010516185.1 and WP_010516187.1) | -
Fumarate reductase / succinate dehydrogenase (irreversible) (periplasmic, membrane potential dissipating) | Menaquinone 8 [cytosol] + Succinate [cytosol] + 2 H+ [periplasm] → Fumarate [cytosol] + 2 H+ [cytosol] + Menaquinol 8 [cytosol] | several | - | WP_010516177.1 and WP_010516179.1 and WP_010516181.1 | -

Subsystem: Central Metabolism